AGORA2 Lactobacillus gasseri MV 22: Transport, extracellular (part 2 of 2)
Organism: Lactobacillus gasseri MV 22
135 reactions and 108 genes.
Reactions are grouped by the subsystem they have in other AGORA2 strains.

- ATP [cytoplasm] + Glycylphenylalanine [extracellular] + H2O [cytoplasm] => ADP [cytoplasm] + Glycylphenylalanine [cytoplasm] + H+ [cytoplasm] + phosphate [cytoplasm]. Glycyl-L-phenylalanine transport via ABC system, encoded by Lactobacillus_gasseri_MV_22__.RAST.CDS.1105 or Lactobacillus_gasseri_MV_22__.RAST.CDS.1103 or Lactobacillus_gasseri_MV_22__.RAST.CDS.1106 or Lactobacillus_gasseri_MV_22__.RAST.CDS.1101 or Lactobacillus_gasseri_MV_22__.RAST.CDS.1102 or Lactobacillus_gasseri_MV_22__.RAST.CDS.241 or Lactobacillus_gasseri_MV_22__.RAST.CDS.1157.
- ATP [cytoplasm] + Glycylproline [extracellular] + H2O [cytoplasm] => ADP [cytoplasm] + Glycylproline [cytoplasm] + H+ [cytoplasm] + phosphate [cytoplasm]. Glycyl-L-proline transport via ABC system, encoded by Lactobacillus_gasseri_MV_22__.RAST.CDS.1105 or Lactobacillus_gasseri_MV_22__.RAST.CDS.1103 or Lactobacillus_gasseri_MV_22__.RAST.CDS.1106 or Lactobacillus_gasseri_MV_22__.RAST.CDS.1157 or Lactobacillus_gasseri_MV_22__.RAST.CDS.241 or Lactobacillus_gasseri_MV_22__.RAST.CDS.1102 or Lactobacillus_gasseri_MV_22__.RAST.CDS.1101.
- ATP [cytoplasm] + Glycyl-L-tyrosine [extracellular] + H2O [cytoplasm] => ADP [cytoplasm] + Glycyl-L-tyrosine [cytoplasm] + H+ [cytoplasm] + phosphate [cytoplasm]. Glycyl-L-tyrosine transport via ABC system, encoded by Lactobacillus_gasseri_MV_22__.RAST.CDS.1105 or Lactobacillus_gasseri_MV_22__.RAST.CDS.1103 or Lactobacillus_gasseri_MV_22__.RAST.CDS.1106 or Lactobacillus_gasseri_MV_22__.RAST.CDS.1102 or Lactobacillus_gasseri_MV_22__.RAST.CDS.1101 or Lactobacillus_gasseri_MV_22__.RAST.CDS.1157 or Lactobacillus_gasseri_MV_22__.RAST.CDS.241.
- Glycine [extracellular] + H+ [extracellular] <=> Glycine [cytoplasm] + H+ [cytoplasm]. Glycine Reversible Transport via Proton Symport, encoded by Lactobacillus_gasseri_MV_22__.RAST.CDS.299 or Lactobacillus_gasseri_MV_22__.RAST.CDS.298 or Lactobacillus_gasseri_MV_22__.RAST.CDS.1715.
- Guanine [extracellular] + H+ [extracellular] => Guanine [cytoplasm] + H+ [cytoplasm]. guanine transport in via proton symport, no gene assigned.
- H2O [extracellular] <=> H2O [cytoplasm]. H2O Transport via Diffusion, no gene assigned.
- ATP [cytoplasm] + H2O [cytoplasm] + Protoheme [extracellular] => ADP [cytoplasm] + H+ [cytoplasm] + Protoheme [cytoplasm] + phosphate [cytoplasm]. Heme transport via ABC system (EC 3.6.3.41), no gene assigned.
- ATP [cytoplasm] + H2O [cytoplasm] + Hg2+ [cytoplasm] => ADP [cytoplasm] + H+ [cytoplasm] + Hg2+ [extracellular] + phosphate [cytoplasm]. Mercury (Hg+2) ABC transporter, encoded by Lactobacillus_gasseri_MV_22__.RAST.CDS.2150 or Lactobacillus_gasseri_MV_22__.RAST.CDS.2149 or Lactobacillus_gasseri_MV_22__.RAST.CDS.886 or Lactobacillus_gasseri_MV_22__.RAST.CDS.2077 or Lactobacillus_gasseri_MV_22__.RAST.CDS.2076.
- H+ [extracellular] + L-histidine [extracellular] <=> H+ [cytoplasm] + L-histidine [cytoplasm]. L-histidine reversible transport via proton symport, no gene assigned.
- Hypoxanthine [extracellular] <=> Hypoxanthine [cytoplasm]. Hypoxanthine Transport, encoded by Lactobacillus_gasseri_MV_22__.RAST.CDS.2093 or Lactobacillus_gasseri_MV_22__.RAST.CDS.2085 or Lactobacillus_gasseri_MV_22__.RAST.CDS.2094 or Lactobacillus_gasseri_MV_22__.RAST.CDS.2088 or Lactobacillus_gasseri_MV_22__.RAST.CDS.2087 or Lactobacillus_gasseri_MV_22__.RAST.CDS.2089.
- H+ [extracellular] + L-isoleucine [extracellular] <=> H+ [cytoplasm] + L-isoleucine [cytoplasm]. L-isoleucine reversible transport via proton symport, encoded by Lactobacillus_gasseri_MV_22__.RAST.CDS.1968 or Lactobacillus_gasseri_MV_22__.RAST.CDS.925.
- H+ [extracellular] + Inosine [extracellular] => H+ [cytoplasm] + Inosine [cytoplasm]. inosine transport in via proton symport, irreversible, no gene assigned.
- Lactose [extracellular] + Phosphoenolpyruvate [cytoplasm] => Lactose 6-phosphate [cytoplasm] + Pyruvate [cytoplasm]. Lactose transport via PEP:Pyr PTS (EC 2.8.3.1), encoded by Lactobacillus_gasseri_MV_22__.RAST.CDS.1443 or Lactobacillus_gasseri_MV_22__.RAST.CDS.1444 or Lactobacillus_gasseri_MV_22__.RAST.CDS.1442 or Lactobacillus_gasseri_MV_22__.RAST.CDS.1269 or Lactobacillus_gasseri_MV_22__.RAST.CDS.1270 or Lactobacillus_gasseri_MV_22__.RAST.CDS.1445 or Lactobacillus_gasseri_MV_22__.RAST.CDS.1442 or Lactobacillus_gasseri_MV_22__.RAST.CDS.1444 or Lactobacillus_gasseri_MV_22__.RAST.CDS.1269 or Lactobacillus_gasseri_MV_22__.RAST.CDS.1443.
- lithocholate [cytoplasm] + H+ [cytoplasm] <=> lithocholate [extracellular] + H+ [extracellular]. Lithocholate exporter, no gene assigned.
- H+ [extracellular] + L-leucine [extracellular] <=> H+ [cytoplasm] + L-leucine [cytoplasm]. L-leucine reversible transport via proton symport, encoded by Lactobacillus_gasseri_MV_22__.RAST.CDS.925 or Lactobacillus_gasseri_MV_22__.RAST.CDS.1968.
- ATP [cytoplasm] + H2O [cytoplasm] + L-lysine [extracellular] => ADP [cytoplasm] + H+ [cytoplasm] + L-lysine [cytoplasm] + phosphate [cytoplasm]. L-lysine transport via ABC system (EC 3.6.3.21), no gene assigned.
- H+ [extracellular] + L-lactate [extracellular] <=> H+ [cytoplasm] + L-lactate [cytoplasm]. L-Lactate Reversible Transport via Proton Symport, encoded by Lactobacillus_gasseri_MV_22__.RAST.CDS.181.
- L-malate [extracellular] + Sodium [extracellular] <=> L-malate [cytoplasm] + Sodium [cytoplasm]. na1[c]/malate symporter, encoded by Lactobacillus_gasseri_MV_22__.RAST.CDS.1264.
- H+ [extracellular] + L-malate [extracellular] <=> H+ [cytoplasm] + L-malate [cytoplasm]. L-malate reversible transport via proton symport, encoded by Lactobacillus_gasseri_MV_22__.RAST.CDS.1264.
- ATP [cytoplasm] + H2O [cytoplasm] + Maltohexaose [extracellular] => ADP [cytoplasm] + H+ [cytoplasm] + Maltohexaose [cytoplasm] + phosphate [cytoplasm]. maltohexaose transport via ABC system, encoded by Lactobacillus_gasseri_MV_22__.RAST.CDS.1580 or Lactobacillus_gasseri_MV_22__.RAST.CDS.1579 or Lactobacillus_gasseri_MV_22__.RAST.CDS.1581.
- ATP [cytoplasm] + H2O [cytoplasm] + maltotriose [extracellular] => ADP [cytoplasm] + H+ [cytoplasm] + maltotriose [cytoplasm] + phosphate [cytoplasm]. Maltotriose transport via ABC system (EC 3.6.3), encoded by Lactobacillus_gasseri_MV_22__.RAST.CDS.1580 and unknown gene and Lactobacillus_gasseri_MV_22__.RAST.CDS.1581 and Lactobacillus_gasseri_MV_22__.RAST.CDS.1579.
- ATP [cytoplasm] + H2O [cytoplasm] + Maltose [extracellular] => ADP [cytoplasm] + H+ [cytoplasm] + Maltose [cytoplasm] + phosphate [cytoplasm]. maltose transport via ABC system (EC 3.6.3.19), encoded by Lactobacillus_gasseri_MV_22__.RAST.CDS.1582 or (Lactobacillus_gasseri_MV_22__.RAST.CDS.1579 and Lactobacillus_gasseri_MV_22__.RAST.CDS.1581 and Lactobacillus_gasseri_MV_22__.RAST.CDS.1580).
- Maltose [extracellular] + Phosphoenolpyruvate [cytoplasm] => Maltose 6-phosphate [cytoplasm] + Pyruvate [cytoplasm]. maltose transport via PEP:Pyr PTS, encoded by unknown genes and Lactobacillus_gasseri_MV_22__.RAST.CDS.478 and unknown gene.
- ATP [cytoplasm] + H2O [cytoplasm] + mannotriose (beta-1,4) [extracellular] => ADP [cytoplasm] + H+ [cytoplasm] + mannotriose (beta-1,4) [cytoplasm] + phosphate [cytoplasm]. mannotriose transport via ABC transporter, no gene assigned.
- ATP [cytoplasm] + H2O [cytoplasm] + D-Mannose [extracellular] => ADP [cytoplasm] + H+ [cytoplasm] + D-Mannose [cytoplasm] + phosphate [cytoplasm]. mannose transport via ABC transporter, no gene assigned.
- D-Mannose [extracellular] + Phosphoenolpyruvate [cytoplasm] => D-Mannose 6-phosphate [cytoplasm] + Pyruvate [cytoplasm]. D-mannose transport via PEP:Pyr PTS, encoded by Lactobacillus_gasseri_MV_22__.RAST.CDS.3 or ((Lactobacillus_gasseri_MV_22__.RAST.CDS.1 or Lactobacillus_gasseri_MV_22__.RAST.CDS.1698) and unknown gene and (Lactobacillus_gasseri_MV_22__.RAST.CDS.1251 or Lactobacillus_gasseri_MV_22__.RAST.CDS.1) and Lactobacillus_gasseri_MV_22__.RAST.CDS.478 and Lactobacillus_gasseri_MV_22__.RAST.CDS.2).
- ATP [cytoplasm] + H2O [cytoplasm] + L-methionyl-L-alanine [extracellular] => ADP [cytoplasm] + H+ [cytoplasm] + L-methionyl-L-alanine [cytoplasm] + phosphate [cytoplasm]. L-methionyl-L-alanine transport via ABC system, encoded by Lactobacillus_gasseri_MV_22__.RAST.CDS.1105 or Lactobacillus_gasseri_MV_22__.RAST.CDS.1103 or Lactobacillus_gasseri_MV_22__.RAST.CDS.1106 or Lactobacillus_gasseri_MV_22__.RAST.CDS.1101 or Lactobacillus_gasseri_MV_22__.RAST.CDS.1102 or Lactobacillus_gasseri_MV_22__.RAST.CDS.241 or Lactobacillus_gasseri_MV_22__.RAST.CDS.1157.
- ATP [cytoplasm] + H2O [cytoplasm] + D-Methionine [extracellular] => ADP [cytoplasm] + H+ [cytoplasm] + D-Methionine [cytoplasm] + phosphate [cytoplasm]. D-methionine transport via ABC system, encoded by Lactobacillus_gasseri_MV_22__.RAST.CDS.1033 and unknown gene and Lactobacillus_gasseri_MV_22__.RAST.CDS.1036.
- ATP [cytoplasm] + H2O [cytoplasm] + L-Methionine Sulfoxide [extracellular] => ADP [cytoplasm] + H+ [cytoplasm] + L-Methionine Sulfoxide [cytoplasm] + phosphate [cytoplasm]. L-methionine S-oxide transport via ABC system, encoded by unknown gene and Lactobacillus_gasseri_MV_22__.RAST.CDS.1036 and Lactobacillus_gasseri_MV_22__.RAST.CDS.1033.
- ATP [cytoplasm] + H2O [cytoplasm] + L-methionine-R-sulfoxide [extracellular] => ADP [cytoplasm] + H+ [cytoplasm] + L-methionine-R-sulfoxide [cytoplasm] + phosphate [cytoplasm]. L-methionine R-oxide transport via ABC system, encoded by Lactobacillus_gasseri_MV_22__.RAST.CDS.1033 and Lactobacillus_gasseri_MV_22__.RAST.CDS.1036 and unknown gene.
- ATP [cytoplasm] + H2O [cytoplasm] + L-methionine [extracellular] => ADP [cytoplasm] + H+ [cytoplasm] + L-methionine [cytoplasm] + phosphate [cytoplasm]. L-methionine transport via ABC system, encoded by Lactobacillus_gasseri_MV_22__.RAST.CDS.1033 and Lactobacillus_gasseri_MV_22__.RAST.CDS.1036 and unknown gene.
- Menaquinone 7 [extracellular] => Menaquinone 7 [cytoplasm]. Menaquinone secretion (menaquinone 7), no gene assigned.
- D-Mannitol [extracellular] + Phosphoenolpyruvate [cytoplasm] => D-Mannitol 1-phosphate [cytoplasm] + Pyruvate [cytoplasm]. mannitol transport via PEP:Pyr PTS, encoded by unknown genes and Lactobacillus_gasseri_MV_22__.RAST.CDS.478 and unknown gene.
- H+ [extracellular] + Mn2+ [extracellular] => H+ [cytoplasm] + Mn2+ [cytoplasm]. manganese transport in via proton symport, no gene assigned.
- H+ [cytoplasm] + Nicotinate [cytoplasm] <=> H+ [extracellular] + Nicotinate [extracellular]. Nicotinic acid transport by proton symport reversible, no gene assigned.
- H+ [extracellular] + Sodium [cytoplasm] => H+ [cytoplasm] + Sodium [extracellular]. sodium transport out via proton antiport, encoded by Lactobacillus_gasseri_MV_22__.RAST.CDS.1642 or Lactobacillus_gasseri_MV_22__.RAST.CDS.2148 or (unknown gene and (Lactobacillus_gasseri_MV_22__.RAST.CDS.2148 or Lactobacillus_gasseri_MV_22__.RAST.CDS.1642)).
- Ammonium [extracellular] <=> Ammonium [cytoplasm]. Transport of Ammonium ion (EC 3.2.1.18), no gene assigned.
- O2 [extracellular] => O2 [cytoplasm]. O2 transport in via diffusion, no gene assigned.
- H+ [extracellular] + octadecanoate (n-C18:0) [extracellular] => H+ [cytoplasm] + octadecanoate (n-C18:0) [cytoplasm]. Octadecanoate transport via proton symport, no gene assigned.
- ATP [cytoplasm] + H2O [cytoplasm] + Lead [cytoplasm] => ADP [cytoplasm] + H+ [cytoplasm] + Lead [extracellular] + phosphate [cytoplasm]. Lead (Pb+2) ABC transporter, encoded by Lactobacillus_gasseri_MV_22__.RAST.CDS.2150 or Lactobacillus_gasseri_MV_22__.RAST.CDS.2149 or Lactobacillus_gasseri_MV_22__.RAST.CDS.2076 or Lactobacillus_gasseri_MV_22__.RAST.CDS.2077 or Lactobacillus_gasseri_MV_22__.RAST.CDS.886.
- H+ [extracellular] + L-phenylalanine [extracellular] <=> H+ [cytoplasm] + L-phenylalanine [cytoplasm]. L-phenylalanine reversible transport via proton symport, no gene assigned.
- ATP [cytoplasm] + H2O [cytoplasm] + phosphate [extracellular] => ADP [cytoplasm] + H+ [cytoplasm] + 2 phosphate [cytoplasm]. phosphate transport via ABC system (EC 3.6.3.27), encoded by Lactobacillus_gasseri_MV_22__.RAST.CDS.1217 and Lactobacillus_gasseri_MV_22__.RAST.CDS.1218 and Lactobacillus_gasseri_MV_22__.RAST.CDS.1219 and (Lactobacillus_gasseri_MV_22__.RAST.CDS.1216 or Lactobacillus_gasseri_MV_22__.RAST.CDS.1215).
- Sodium [extracellular] + (R)-Pantothenate [extracellular] => Sodium [cytoplasm] + (R)-Pantothenate [cytoplasm]. Pantothenate sodium symporter, no gene assigned.
- ATP [cytoplasm] + H2O [cytoplasm] + L-proline [extracellular] => ADP [cytoplasm] + H+ [cytoplasm] + phosphate [cytoplasm] + L-proline [cytoplasm]. L-proline transport via ABC system, encoded by Lactobacillus_gasseri_MV_22__.RAST.CDS.1182 or Lactobacillus_gasseri_MV_22__.RAST.CDS.1181.
- ATP [cytoplasm] + H2O [cytoplasm] + Putrescine [extracellular] => ADP [cytoplasm] + H+ [cytoplasm] + phosphate [cytoplasm] + Putrescine [cytoplasm]. Putrescine-ABC transport (EC 3.6.3.31), encoded by unknown genes and Lactobacillus_gasseri_MV_22__.RAST.CDS.554 and Lactobacillus_gasseri_MV_22__.RAST.CDS.552 and unknown gene and Lactobacillus_gasseri_MV_22__.RAST.CDS.551 and Lactobacillus_gasseri_MV_22__.RAST.CDS.553.
- ATP [cytoplasm] + H2O [cytoplasm] + Pyridoxal [extracellular] => ADP [cytoplasm] + H+ [cytoplasm] + phosphate [cytoplasm] + Pyridoxal [cytoplasm]. Pyridoxal transport via ECF transporter, no gene assigned.
- H+ [extracellular] + Riboflavin [extracellular] <=> H+ [cytoplasm] + Riboflavin [cytoplasm]. riboflavin transport in via proton symport reversible, encoded by Lactobacillus_gasseri_MV_22__.RAST.CDS.986.
- Phosphoenolpyruvate [cytoplasm] + Salicin [extracellular] => Pyruvate [cytoplasm] + Salicin 6-phosphate [cytoplasm]. salicin transport via PEP:Pyr PTS, encoded by (Lactobacillus_gasseri_MV_22__.RAST.CDS.238 or Lactobacillus_gasseri_MV_22__.RAST.CDS.57 or Lactobacillus_gasseri_MV_22__.RAST.CDS.58) and unknown gene and Lactobacillus_gasseri_MV_22__.RAST.CDS.478 and (Lactobacillus_gasseri_MV_22__.RAST.CDS.238 or Lactobacillus_gasseri_MV_22__.RAST.CDS.58 or Lactobacillus_gasseri_MV_22__.RAST.CDS.57) and (Lactobacillus_gasseri_MV_22__.RAST.CDS.57 or Lactobacillus_gasseri_MV_22__.RAST.CDS.58 or Lactobacillus_gasseri_MV_22__.RAST.CDS.238).
- Phosphoenolpyruvate [cytoplasm] + D-glucitol [extracellular] => Pyruvate [cytoplasm] + D-Sorbitol 6-phosphate [cytoplasm]. D sorbitol transport via PEPPyr PTS, encoded by unknown genes and Lactobacillus_gasseri_MV_22__.RAST.CDS.491 and unknown gene and Lactobacillus_gasseri_MV_22__.RAST.CDS.478.
- H+ [extracellular] + L-serine [extracellular] <=> H+ [cytoplasm] + L-serine [cytoplasm]. L-serine reversible transport via proton symport, encoded by Lactobacillus_gasseri_MV_22__.RAST.CDS.1715 or Lactobacillus_gasseri_MV_22__.RAST.CDS.298 or Lactobacillus_gasseri_MV_22__.RAST.CDS.299.
- H+ [extracellular] + sulfate [extracellular] <=> H+ [cytoplasm] + sulfate [cytoplasm]. sulfate transport in via proton symport, no gene assigned.
- ATP [cytoplasm] + H2O [cytoplasm] + Spermidine [extracellular] => ADP [cytoplasm] + H+ [cytoplasm] + phosphate [cytoplasm] + Spermidine [cytoplasm]. spermidine transport via ABC system (EC 3.6.3.31), encoded by unknown gene and Lactobacillus_gasseri_MV_22__.RAST.CDS.554 and unknown gene and Lactobacillus_gasseri_MV_22__.RAST.CDS.552 and unknown gene and Lactobacillus_gasseri_MV_22__.RAST.CDS.551 and Lactobacillus_gasseri_MV_22__.RAST.CDS.553.
- ATP [cytoplasm] + H2O [cytoplasm] + Stachyose [extracellular] => ADP [cytoplasm] + H+ [cytoplasm] + phosphate [cytoplasm] + Stachyose [cytoplasm]. stachyose transport via ABC system (import), no gene assigned.
- H+ [extracellular] + Succinate [extracellular] <=> H+ [cytoplasm] + Succinate [cytoplasm]. succinate transport via proton symport, no gene assigned.
- Phosphoenolpyruvate [cytoplasm] + Sucrose [extracellular] => Pyruvate [cytoplasm] + Sucrose 6-phosphate [cytoplasm]. sucrose transport via PEP:Pyr PTS (EC 2.7.1.69), encoded by (Lactobacillus_gasseri_MV_22__.RAST.CDS.1381 or Lactobacillus_gasseri_MV_22__.RAST.CDS.24 or Lactobacillus_gasseri_MV_22__.RAST.CDS.23 or Lactobacillus_gasseri_MV_22__.RAST.CDS.1382) and (Lactobacillus_gasseri_MV_22__.RAST.CDS.1381 or Lactobacillus_gasseri_MV_22__.RAST.CDS.1382 or Lactobacillus_gasseri_MV_22__.RAST.CDS.23 or Lactobacillus_gasseri_MV_22__.RAST.CDS.24) and unknown gene and Lactobacillus_gasseri_MV_22__.RAST.CDS.478.
- ATP [cytoplasm] + H2O [cytoplasm] + Thiamin [extracellular] => ADP [cytoplasm] + H+ [cytoplasm] + phosphate [cytoplasm] + Thiamin [cytoplasm]. thiamine transport via ABC system, encoded by unknown gene and Lactobacillus_gasseri_MV_22__.RAST.CDS.1753 and (Lactobacillus_gasseri_MV_22__.RAST.CDS.1752 or Lactobacillus_gasseri_MV_22__.RAST.CDS.1751).
- H+ [extracellular] + L-threonine [extracellular] <=> H+ [cytoplasm] + L-threonine [cytoplasm]. L-threonine reversible transport via proton symport, no gene assigned.
- Phosphoenolpyruvate [cytoplasm] + Trehalose [extracellular] => Pyruvate [cytoplasm] + alpha,alpha-Trehalose 6-phosphate [cytoplasm]. trehalose transport via PEP:Pyr PTS (EC 2.7.1.69), encoded by Lactobacillus_gasseri_MV_22__.RAST.CDS.1232 and unknown gene and Lactobacillus_gasseri_MV_22__.RAST.CDS.1232 and Lactobacillus_gasseri_MV_22__.RAST.CDS.478.
- H+ [extracellular] + L-tryptophan [extracellular] <=> H+ [cytoplasm] + L-tryptophan [cytoplasm]. L-tryptophan reversible transport via proton symport, no gene assigned.
- H+ [extracellular] + L-tyrosine [extracellular] <=> H+ [cytoplasm] + L-tyrosine [cytoplasm]. L-tyrosine reversible transport via proton symport, no gene assigned.
- H+ [extracellular] + uracil [extracellular] => H+ [cytoplasm] + uracil [cytoplasm]. uracil transport in via proton symport, encoded by Lactobacillus_gasseri_MV_22__.RAST.CDS.1280.
- Urea [extracellular] <=> Urea [cytoplasm]. Urea Transport via Facilitate Diffusion, no gene assigned.
- H+ [extracellular] + L-valine [extracellular] <=> H+ [cytoplasm] + L-valine [cytoplasm]. L-valine reversible transport via proton symport, encoded by Lactobacillus_gasseri_MV_22__.RAST.CDS.925 or Lactobacillus_gasseri_MV_22__.RAST.CDS.1968.
- H+ [extracellular] + Xanthine [extracellular] <=> H+ [cytoplasm] + Xanthine [cytoplasm]. xanthine transport in via proton symport, encoded by Lactobacillus_gasseri_MV_22__.RAST.CDS.1572.
- Chloride [extracellular] <=> Chloride [cytoplasm]. Major Facilitator(MFS) TCDB:2.A.1.14.6, no gene assigned.
- ATP [cytoplasm] + Cu2+ [extracellular] + H2O [cytoplasm] => ADP [cytoplasm] + Cu2+ [cytoplasm] + H+ [cytoplasm] + phosphate [cytoplasm]. Copper transport via ABC system (EC 3.6.3.4), encoded by Lactobacillus_gasseri_MV_22__.RAST.CDS.2149 or Lactobacillus_gasseri_MV_22__.RAST.CDS.2150 or Lactobacillus_gasseri_MV_22__.RAST.CDS.2076 or Lactobacillus_gasseri_MV_22__.RAST.CDS.2077 or Lactobacillus_gasseri_MV_22__.RAST.CDS.886.
- ATP [cytoplasm] + Cu2+ [cytoplasm] + H2O [cytoplasm] => ADP [cytoplasm] + Cu2+ [extracellular] + H+ [cytoplasm] + phosphate [cytoplasm]. Copper export via ATPase (EC 3.6.3, 3.6.3.4), encoded by Lactobacillus_gasseri_MV_22__.RAST.CDS.2149 or Lactobacillus_gasseri_MV_22__.RAST.CDS.2150 or Lactobacillus_gasseri_MV_22__.RAST.CDS.886 or Lactobacillus_gasseri_MV_22__.RAST.CDS.2077 or Lactobacillus_gasseri_MV_22__.RAST.CDS.2076.
- ATP [cytoplasm] + H2O [cytoplasm] + magnesium [extracellular] => ADP [cytoplasm] + H+ [cytoplasm] + magnesium [cytoplasm] + phosphate [cytoplasm]. magnesium transport via ABC system (EC 3.6.3.2), no gene assigned.
- magnesium [cytoplasm] <=> magnesium [extracellular]. magnesium transport in/out via permease (no H+), encoded by Lactobacillus_gasseri_MV_22__.RAST.CDS.2026 or Lactobacillus_gasseri_MV_22__.RAST.CDS.2001 or Lactobacillus_gasseri_MV_22__.RAST.CDS.2000.
- ATP [cytoplasm] + H2O [cytoplasm] + D-ribose [cytoplasm] => ADP [cytoplasm] + H+ [cytoplasm] + phosphate [cytoplasm] + D-ribose [extracellular]. D-ribose transport out via ABC system, encoded by unknown genes and Lactobacillus_gasseri_MV_22__.RAST.CDS.821.
- ATP [cytoplasm] + H2O [cytoplasm] + D-ribose [extracellular] => ADP [cytoplasm] + H+ [cytoplasm] + phosphate [cytoplasm] + D-ribose [cytoplasm]. D-ribose transport via ABC system (EC 3.6.3.17), encoded by (Lactobacillus_gasseri_MV_22__.RAST.CDS.821 and unknown genes or Lactobacillus_gasseri_MV_22__.RAST.CDS.822.